Organism: Oryza sativa ssp. japonica
Source: MapMan bin assignment (PLAZA 5.0)

Genes assigned to this bin (1):
- LOC9267916 (ubiquitin-like-conjugating enzyme ATG10)

MapMan bin: Protein homeostasis > autophagy > phagophore expansion > ATG12-ATG5-ATG16 conjugation system > ATG12-conjugation E2 protein (ATG10)
Identifier: 19.3.3.3.4
Parent bin: Protein homeostasis > autophagy > phagophore expansion > ATG12-ATG5-ATG16 conjugation system
